Hexose metabolism in Streptacidiphilus jiangxiensis

Class: Carbohydrate metabolism. Proteins placed by automatic annotation (unreviewed entries).

Member: aldose 1-epimerase (EC 5.1.3.3). Genes: SAMN05414137_106153 (A0A1H7N1P8), SAMN05414137_106172 (A0A1H7N3D2)
  alpha-D-glucose = beta-D-glucose [RHEA:10264]
